L-histidine biosynthesis in Vreelandella maris

Class: Amino-acid biosynthesis. Proteins placed by automatic annotation (unreviewed entries).

Sub-pathway: L-histidine from 5-phospho-alpha-D-ribose 1-diphosphate
Step 1 of 9: ATP phosphoribosyltransferase (EC 2.4.2.17). Genes: hisG (HUO07_07720, A0A7Y6RBR2)
  1-(5-phospho-beta-D-ribosyl)-ATP + diphosphate = 5-phospho-alpha-D-ribose 1-diphosphate + ATP [RHEA:18473]
Step 2 of 9: phosphoribosyl-ATP diphosphatase (EC 3.6.1.31). Genes: hisE (HUO07_02975, A0A7Y6RA64)
  1-(5-phospho-beta-D-ribosyl)-ATP + H2O = 1-(5-phospho-beta-D-ribosyl)-5'-AMP + diphosphate + H(+) [RHEA:22828]
Step 3 of 9: phosphoribosyl-AMP cyclohydrolase (EC 3.5.4.19); phosphoribosyl-ATP diphosphatase (EC 3.6.1.31). Genes: hisI (HUO07_01820, A0A7Y6RAB8)
  1-(5-phospho-beta-D-ribosyl)-5'-AMP + H2O = 1-(5-phospho-beta-D-ribosyl)-5-[(5-phospho-beta-D-ribosylamino)methylideneamino]imidazole-4-carboxamide [RHEA:20049]
  1-(5-phospho-beta-D-ribosyl)-ATP + H2O = 1-(5-phospho-beta-D-ribosyl)-5'-AMP + diphosphate + H(+) [RHEA:22828]
Step 4 of 9: 1-(5-phosphoribosyl)-5-[(5-phosphoribosylamino)methylideneamino]imidazole-4-carboxamide isomerase (EC 5.3.1.16). Genes: hisA (HUO07_17865, A0A7Y6VA29)
  1-(5-phospho-beta-D-ribosyl)-5-[(5-phospho-beta-D-ribosylamino)methylideneamino]imidazole-4-carboxamide = 5-[(5-phospho-1-deoxy-D-ribulos-1-ylimino)methylamino]-1-(5-phospho-beta-D-ribosyl)imidazole-4-carboxamide [RHEA:15469]
Step 5 of 9: imidazole glycerol-phosphate synthase (EC 4.3.2.10). Genes: hisF (HUO07_17870, A0A7Y6VAL3)
  5-[(5-phospho-1-deoxy-D-ribulos-1-ylimino)methylamino]-1-(5-phospho-beta-D-ribosyl)imidazole-4-carboxamide + L-glutamine = D-erythro-1-(imidazol-4-yl)glycerol 3-phosphate + 5-amino-1-(5-phospho-beta-D-ribosyl)imidazole-4-carboxamide + L-glutamate + H(+) [RHEA:24793]
Step 5 of 9: imidazole glycerol-phosphate synthase (EC 4.3.2.10); glutaminase (EC 3.5.1.2). Genes: hisH (HUO07_17860, A0A7Y6V9Y2)
  5-[(5-phospho-1-deoxy-D-ribulos-1-ylimino)methylamino]-1-(5-phospho-beta-D-ribosyl)imidazole-4-carboxamide + L-glutamine = D-erythro-1-(imidazol-4-yl)glycerol 3-phosphate + 5-amino-1-(5-phospho-beta-D-ribosyl)imidazole-4-carboxamide + L-glutamate + H(+) [RHEA:24793]
  L-glutamine + H2O = L-glutamate + NH4(+) [RHEA:15889]
Step 6 of 9: imidazoleglycerol-phosphate dehydratase (EC 4.2.1.19). Genes: hisB (HUO07_17855, A0A7Y6VAH8)
  D-erythro-1-(imidazol-4-yl)glycerol 3-phosphate = 3-(imidazol-4-yl)-2-oxopropyl phosphate + H2O [RHEA:11040]
Step 7 of 9: histidinol-phosphate transaminase (EC 2.6.1.9). Genes: hisC (HUO07_17905, A0A7Y6RFJ6)
  L-histidinol phosphate + 2-oxoglutarate = 3-(imidazol-4-yl)-2-oxopropyl phosphate + L-glutamate [RHEA:23744]
Step 9 of 9: histidinol dehydrogenase (EC 1.1.1.23). Genes: hisD (HUO07_07725, A0A7Y6RBX4)
  L-histidinol + 2 NAD(+) + H2O = L-histidine + 2 NADH + 3 H(+) [RHEA:20641]

Not placed at a step:
Other members. Genes: hisZ (HUO07_14175, A0A7Y6V9T8)
